A6KE96
Organism: Rattus norvegicus (translated from human by orthology)
Evidence: text mining, prediction, high-throughput screens or automatic expansion of pathway diagrams; not curated as such by hand
Identifier: A6KE96

Text-mined or predicted regulation:
1. Transcription factors without a cited paper, each regulates transcription of A6KE96: A0A8I5ZMQ8, Egr1, Tfap2c [PAZAR, DoRothEA confidence D]